Organism: Belnapia rosea. Proteins placed by automatic annotation (unreviewed entries).

Sub-pathway: deamido-NAD(+) from nicotinate D-ribonucleotide
Step 1 of 1: nicotinate-nucleotide adenylyltransferase (EC 2.7.7.18). Genes: nadD (SAMN04487779_101631, A0A1G6ZD06)
  nicotinate beta-D-ribonucleotide + ATP + H(+) = deamido-NAD(+) + diphosphate [RHEA:22860]

Sub-pathway: NAD(+) from deamido-NAD(+) (L-Gln route)
Step 1 of 1: NAD(+) synthase (glutamine-hydrolyzing) (EC 6.3.5.1). Genes: nadE (SAMN04487779_101721, A0A1G6ZME0)
  deamido-NAD(+) + L-glutamine + ATP + H2O = L-glutamate + AMP + diphosphate + NAD(+) + H(+) [RHEA:24384]

Sub-pathway: iminoaspartate from L-aspartate (dehydrogenase route)
Step 1 of 1: aspartate dehydrogenase (EC 1.4.1.21). Genes: nadX (SAMN04487779_1002157, A0A1G6NWP9)
  L-aspartate + NAD(+) + H2O = oxaloacetate + NH4(+) + NADH + H(+) [RHEA:11788]
  L-aspartate + NADP(+) + H2O = oxaloacetate + NH4(+) + NADPH + H(+) [RHEA:11784]

Pathway: NAD(+) biosynthesis (cofactor biosynthesis) in Belnapia rosea.
